A KEGG organism pathway
Organism: Bradyrhizobium barranii subsp. barranii (Prokaryotes > Bacteria > Alphaproteobacteria > Bradyrhizobium)
Projected from a reference pathway through KEGG orthologs, so not all of it need apply to this organism.

[Reaction sequence 1 (genes listed for only part of it)]
(1) Tetrahydrofolate <=> 5,10-Methylenetetrahydrofolate. 5,10-Methylenetetrahydrofolate + Glycine + H2O <=> Tetrahydrofolate + L-Serine (R00945, EC 2.1.2.1). Catalysed by glycine hydroxymethyltransferase: J4G43_030470.
(2) 5,10-Methylenetetrahydrofolate <=> 5,10-Methenyltetrahydrofolate. 5,10-Methylenetetrahydrofolate + NADP+ <=> 5,10-Methenyltetrahydrofolate + NADPH (R01220, EC 1.5.1.5). Catalysed by methylenetetrahydrofolate dehydrogenase (NADP+) / methenyltetrahydrofolate cyclohydrolase: folD (J4G43_001625).
(3) 5,10-Methenyltetrahydrofolate <=> 10-Formyltetrahydrofolate. 5,10-Methenyltetrahydrofolate + H2O <=> 10-Formyltetrahydrofolate + H+ (R01655, EC 3.5.4.9). Catalysed by methylenetetrahydrofolate dehydrogenase (NADP+) / methenyltetrahydrofolate cyclohydrolase: folD.
(4) 10-Formyltetrahydrofolate <=> Tetrahydrofolate. Reaction R00943. No gene is listed for this step.

[Reaction sequence 2 (genes listed for only part of it)]
(1) L-Methionine => S-Adenosyl-L-methionine. Orthophosphate + Diphosphate + S-Adenosyl-L-methionine <=> ATP + L-Methionine + H2O (R00177, EC 2.5.1.6). Catalysed by S-adenosylmethionine synthetase: metK (J4G43_035595).
(2) S-Adenosyl-L-methionine => S-Adenosyl-L-homocysteine. Reaction R04858. No gene is listed for this step.
(3) S-Adenosyl-L-homocysteine => L-Homocysteine. S-Adenosyl-L-homocysteine + H2O <=> Adenosine + L-Homocysteine (R00192, EC 3.13.2.1). Catalysed by adenosylhomocysteinase: ahcY (J4G43_035590).
(4) L-Serine + L-Homocysteine => L-Cystathionine. Reaction R01290. No gene is listed for this step.

[Further reactions]
5-Methyltetrahydrofolate <=> Tetrahydrofolate. 5-Methyltetrahydrofolate + L-Homocysteine <=> Tetrahydrofolate + L-Methionine (R00946, EC 2.1.1.13). Catalysed by 5-methyltetrahydrofolate--homocysteine methyltransferase: metH (J4G43_046725).
Tetrahydrofolate <=> 5,10-Methylenetetrahydrofolate. [Protein]-S8-aminomethyldihydrolipoyllysine + Tetrahydrofolate <=> Dihydrolipoylprotein + 5,10-Methylenetetrahydrofolate + Ammonia (R04125, EC 2.1.2.10). Catalysed by glycine cleavage system T protein (aminomethyltransferase): gcvT (J4G43_034380).
5,10-Methylenetetrahydrofolate <=> Dihydrofolate. dUMP + 5,10-Methylenetetrahydrofolate <=> Dihydrofolate + dTMP (R02101, EC 2.1.1.45). Catalysed by thymidylate synthase: J4G43_038700.
Dihydrofolate <=> Tetrahydrofolate. Tetrahydrofolate + NAD+ <=> Dihydrofolate + NADH + H+ (R00936, EC 1.5.1.3). Catalysed by dihydrofolate reductase: J4G43_038690.
Dihydrofolate <=> Tetrahydrofolate. Tetrahydrofolate + NADP+ <=> Dihydrofolate + NADPH + H+ (R00939, EC 1.5.1.3). Catalysed by dihydrofolate reductase: J4G43_038690.
5,10-Methylenetetrahydrofolate <=> Tetrahydrofolate. 5,10-Methylenetetrahydrofolate + dUMP + NADPH + H+ <=> Tetrahydrofolate + dTMP + NADP+ (R06613, EC 2.1.1.148). Catalysed by thymidylate synthase (FAD): thyX (J4G43_006215).
5,10-Methylenetetrahydrofolate => 5-Methyltetrahydrofolate. 5-Methyltetrahydrofolate + NAD+ <=> 5,10-Methylenetetrahydrofolate + NADH + H+ (R07168, EC 1.5.1.54). Catalysed by methylenetetrahydrofolate reductase (NADH): metF (J4G43_046720).
5,10-Methenyltetrahydrofolate => Folinic acid. Folinic acid <=> 5,10-Methenyltetrahydrofolate + H2O (R02300, EC 2.1.2.10). Catalysed by glycine cleavage system T protein (aminomethyltransferase): gcvT.
Folinic acid => 5,10-Methenyltetrahydrofolate. ATP + Folinic acid + H+ <=> ADP + Orthophosphate + 5,10-Methenyltetrahydrofolate (R02301, EC 6.3.3.2). Catalysed by 5-formyltetrahydrofolate cyclo-ligase: J4G43_046170.
5,10-Methenyltetrahydrofolate => Tetrahydrofolate. 5'-Phosphoribosylglycinamide + 5,10-Methenyltetrahydrofolate + H2O <=> 5'-Phosphoribosyl-N-formylglycinamide + Tetrahydrofolate (R04326, EC 2.1.2.2). Catalysed by phosphoribosylglycinamide formyltransferase 1: purN (J4G43_023425).
10-Formyltetrahydrofolate => Tetrahydrofolate. 10-Formyltetrahydrofolate + H2O <=> Formate + Tetrahydrofolate (R00944, EC 3.5.1.10). Catalysed by formyltetrahydrofolate deformylase: purU (J4G43_035645).
10-Formyltetrahydrofolate <=> Tetrahydrofolate. 10-Formyltetrahydrofolate + 5'-Phosphoribosylglycinamide <=> Tetrahydrofolate + 5'-Phosphoribosyl-N-formylglycinamide (R04325, EC 2.1.2.2). Catalysed by phosphoribosylglycinamide formyltransferase 1: purN.
10-Formyltetrahydrofolate <=> Tetrahydrofolate. 10-Formyltetrahydrofolate + 1-(5'-Phosphoribosyl)-5-amino-4-imidazolecarboxamide <=> Tetrahydrofolate + 1-(5'-Phosphoribosyl)-5-formamido-4-imidazolecarboxamide (R04560, EC 2.1.2.3). Catalysed by phosphoribosylaminoimidazolecarboxamide formyltransferase / IMP cyclohydrolase: purH (J4G43_001455).
Folate => Tetrahydrofolate. Tetrahydrofolate + 2 NAD+ <=> Folate + 2 NADH + 2 H+ (R00937, EC 1.5.1.3). Catalysed by dihydrofolate reductase: J4G43_038690.
Folate => Tetrahydrofolate. Tetrahydrofolate + 2 NADP+ <=> Folate + 2 NADPH + 2 H+ (R00940, EC 1.5.1.3). Catalysed by dihydrofolate reductase: J4G43_038690.
Folate <=> Dihydrofolate. Dihydrofolate + NAD+ <=> Folate + NADH + H+ (R02235, EC 1.5.1.3). Catalysed by dihydrofolate reductase: J4G43_038690.
Folate <=> Dihydrofolate. Dihydrofolate + NADP+ <=> Folate + NADPH + H+ (R02236, EC 1.5.1.3). Catalysed by dihydrofolate reductase: J4G43_038690.

[Other genes on the map]
gcvP (J4G43_034390): aminomethyl-transferring glycine dehydrogenase [K00281; EC 1.4.4.2]
lpdA (J4G43_002150): dihydrolipoyl dehydrogenase [K00382; EC 1.8.1.4]
lpdA (J4G43_028915): dihydrolipoyl dehydrogenase [K00382; EC 1.8.1.4]
gcvH (J4G43_034385): glycine cleavage system protein GcvH [K02437]

Name of this pathway: One carbon pool by folate - Bradyrhizobium barranii subsp. barranii
KEGG pathway bban00670
Class: Metabolism > Metabolism of cofactors and vitamins

[Modules complete in this genome]
Tetrahydrofolate biosynthesis, GTP => THF (M00126)
Glycine cleavage system (M00621)
